Pathway: Ether lipid metabolism - Cervus canadensis (wapiti)
KEGG pathway ccad00565
Organism: Cervus canadensis (wapiti) (Eukaryotes > Animals > Mammals > Artiodactyla)
Projected from a reference pathway through KEGG orthologs, so not all of it need apply to this organism.
Class: Metabolism > Lipid metabolism

[Sulfoglycolipids biosynthesis, ceramide/1-alkyl-2-acylglycerol => sulfatide/seminolipid (module M00067, complete in this genome)]
(1) N-Acylsphingosine => Galactosylceramide. UDP-alpha-D-galactose + N-Acylsphingosine <=> UDP + Galactosylceramide (R01500, EC 2.4.1.47). Catalysed by ceramide galactosyltransferase: UGT8 (122422350).
(2) Galactosylceramide => Sulfatide. 3'-Phosphoadenylyl sulfate + Galactosylceramide <=> Adenosine 3',5'-bisphosphate + Sulfatide (R04017, EC 2.8.2.11). Catalysed by galactosylceramide sulfotransferase: GAL3ST1 (122420934).
(3) New starting compound: 1-Alkyl-2-acylglycerol => Galactosyl-1-alkyl-2-acylglycerol. 1-Alkyl-2-acylglycerol + UDP-alpha-D-galactose <=> Galactosyl-1-alkyl-2-acylglycerol + UDP (R10804, EC 2.4.1.47). Catalysed by ceramide galactosyltransferase: UGT8.
(4) Galactosyl-1-alkyl-2-acylglycerol => Seminolipid. 3'-Phosphoadenylyl sulfate + Galactosyl-1-alkyl-2-acylglycerol <=> Adenosine 3',5'-bisphosphate + Seminolipid (R10805, EC 2.8.2.11). Catalysed by galactosylceramide sulfotransferase: GAL3ST1.

[Further reactions]
  1-(1-Alkenyl)-sn-glycero-3-phosphocholine => sn-Glycero-3-phosphocholine. 1-(1-Alkenyl)-sn-glycero-3-phosphocholine + H2O <=> Aldehyde + sn-Glycero-3-phosphocholine (R02745, EC 3.3.2.2). Catalysed by alkenylglycerophosphocholine hydrolase: TMEM86B (122420328).
  sn-Glycero-3-phosphoethanolamine => 1-(1-Alkenyl)-sn-glycero-3-phosphoethanolamine. 1-(1-Alkenyl)-sn-glycero-3-phosphoethanolamine + H2O <=> Aldehyde + sn-Glycero-3-phosphoethanolamine (R03415, EC 3.3.2.2). Catalysed by alkenylglycerophosphocholine hydrolase: TMEM86B.
  1-(1-Alkenyl)-sn-glycero-3-phosphoethanolamine => O-1-Alk-1-enyl-2-acyl-sn-glycero-3-phosphoethanolamine. Acyl-CoA + 1-(1-Alkenyl)-sn-glycero-3-phosphoethanolamine <=> CoA + O-1-Alk-1-enyl-2-acyl-sn-glycero-3-phosphoethanolamine (R04413, EC 2.3.1.121). Catalysed by lysophospholipid acyltransferase: LPCAT4 (122443328).
  O-1-Alk-1-enyl-2-acyl-sn-glycero-3-phosphoethanolamine => 1-(1-Alkenyl)-sn-glycero-3-phosphoethanolamine. O-1-Alk-1-enyl-2-acyl-sn-glycero-3-phosphoethanolamine + H2O <=> 1-(1-Alkenyl)-sn-glycero-3-phosphoethanolamine + Carboxylate (R07379, EC 3.1.1.4). Catalysed by secretory phospholipase A2: PLA2G12A (122422183), 122432869, PLA2G3 (122420682), PLA2G1B (122422601), PLA2G2E (122426660), 122426622, 122426623, 122426832, PLA2G5 (122426707), PLA2G2D (122426817), PLA2G2F (122426343), PLA2G2C (122426670), PLA2G12B (122446113); phospholipase B1, membrane-associated: PLB1 (122441912); cytosolic phospholipase A2: PLA2G4A (122452049), PLA2G4B (122443430), PLA2G4E (122443435), PLA2G4D (122444120), PLA2G4F (122444121); calcium-independent phospholipase A2: PLA2G6 (122423634); HRAS-like suppressor 3: 122430747, 122431107.
  1-(1-Alkenyl)-sn-glycero-3-phosphoethanolamine => 1-(1-Alkenyl)-sn-glycerol. 1-(1-Alkenyl)-sn-glycero-3-phosphoethanolamine + H2O <=> 1-(1-Alkenyl)-sn-glycerol + Ethanolamine phosphate (R07380, EC 3.1.4.-). Catalysed by ectonucleotide pyrophosphatase/phosphodiesterase family member 6: ENPP6 (122432496).
  1-(1-Alkenyl)-sn-glycero-3-phosphoethanolamine => 1-(1-Alkenyl)-sn-glycero-3-phosphate. 1-(1-Alkenyl)-sn-glycero-3-phosphoethanolamine + H2O <=> 1-(1-Alkenyl)-sn-glycero-3-phosphate + Ethanolamine (R07388, EC 3.1.4.39). Catalysed by ectonucleotide pyrophosphatase/phosphodiesterase family member 2: ENPP2 (122451352); lysophospholipase D: GDPD3 (122433034), GDPD1 (122450415).
  O-1-Alk-1-enyl-2-acyl-sn-glycero-3-phosphoethanolamine <=> 1-Alkenyl-2-acylglycerol. O-1-Alk-1-enyl-2-acyl-sn-glycero-3-phosphoethanolamine + CMP <=> 1-Alkenyl-2-acylglycerol + CDP-ethanolamine (R07384, EC 2.7.8.1). Catalysed by ethanolaminephosphotransferase: SELENOI (122441974); choline/ethanolamine phosphotransferase: CEPT1 (122436550).
  O-1-Alk-1-enyl-2-acyl-sn-glycero-3-phosphoethanolamine => 2-Acyl-1-(1-alkenyl)-sn-glycero-3-phosphate. O-1-Alk-1-enyl-2-acyl-sn-glycero-3-phosphoethanolamine + H2O <=> 2-Acyl-1-(1-alkenyl)-sn-glycero-3-phosphate + Ethanolamine (R07385, EC 3.1.4.4). Catalysed by phospholipase D1/2: PLD2 (122446442), PLD1 (122444937); phospholipase D3/4: PLD3 (122421746), PLD4 (122455075).
  1-Alkyl-2-acetyl-sn-glycerol => 2-Acetyl-1-alkyl-sn-glycero-3-phosphocholine. CDP-choline + 1-Alkyl-2-acetyl-sn-glycerol <=> CMP + 2-Acetyl-1-alkyl-sn-glycero-3-phosphocholine (R04321, EC 2.7.8.2). Catalysed by diacylglycerol cholinephosphotransferase: CHPT1 (122423408); choline/ethanolamine phosphotransferase: CEPT1.
  2-Acetyl-1-alkyl-sn-glycero-3-phosphocholine => 1-Organyl-2-lyso-sn-glycero-3-phosphocholine. 2-Acetyl-1-alkyl-sn-glycero-3-phosphocholine + H2O <=> 1-Organyl-2-lyso-sn-glycero-3-phosphocholine + Acetate (R04452, EC 3.1.1.47). Catalysed by platelet-activating factor acetylhydrolase: PLA2G7 (122429755), PAFAH2 (122426406); platelet-activating factor acetylhydrolase IB subunit alpha: PAFAH1B1 (122447417); platelet-activating factor acetylhydrolase IB subunit beta/gamma: PAFAH1B3 (122420214), PAFAH1B2 (122449586).
  1-Organyl-2-lyso-sn-glycero-3-phosphocholine => 2-Acetyl-1-alkyl-sn-glycero-3-phosphocholine. Acetyl-CoA + 1-Organyl-2-lyso-sn-glycero-3-phosphocholine <=> CoA + 2-Acetyl-1-alkyl-sn-glycero-3-phosphocholine (R03437, EC 2.3.1.67). Catalysed by lysophosphatidylcholine acyltransferase / lyso-PAF acetyltransferase: LPCAT2 (122420085), LPCAT1 (122454289), 122436699; lysophospholipid acyltransferase: LPCAT4.
  1-Organyl-2-lyso-sn-glycero-3-phosphocholine => 1-Radyl-2-acyl-sn-glycero-3-phosphocholine. Acyl-CoA + 1-Organyl-2-lyso-sn-glycero-3-phosphocholine <=> CoA + 1-Radyl-2-acyl-sn-glycero-3-phosphocholine (R03438, EC 2.3.1.23). Catalysed by lysophosphatidylcholine acyltransferase / lyso-PAF acetyltransferase: LPCAT2, LPCAT1, 122436699.
  1-Radyl-2-acyl-sn-glycero-3-phosphocholine => 1-Organyl-2-lyso-sn-glycero-3-phosphocholine. 1-Radyl-2-acyl-sn-glycero-3-phosphocholine + H2O <=> 1-Organyl-2-lyso-sn-glycero-3-phosphocholine + Carboxylate (R07387, EC 3.1.1.4). Catalysed by secretory phospholipase A2: PLA2G12A, 122432869, PLA2G3, PLA2G1B, PLA2G2E, 122426622, 122426623, 122426832, PLA2G5, PLA2G2D, PLA2G2F, PLA2G2C, PLA2G12B; phospholipase B1, membrane-associated: PLB1; cytosolic phospholipase A2: PLA2G4A, PLA2G4B, PLA2G4E, PLA2G4D, PLA2G4F; calcium-independent phospholipase A2: PLA2G6; HRAS-like suppressor 3: 122430747, 122431107.
  2-Acyl-1-alkyl-sn-glycero-3-phosphate => 1-Alkyl-2-acylglycerol. 2-Acyl-1-alkyl-sn-glycero-3-phosphate + H2O <=> 1-Alkyl-2-acylglycerol + Orthophosphate (R04162, EC 3.1.3.4). Catalysed by phospholipid phosphatase: 122440305, PLPP1 (122454272), PLPP3 (122436919).
  1-Alkyl-2-acylglycerol => 1-Alkyl-2-acylglycerophosphoethanolamine. CDP-ethanolamine + 1-Alkyl-2-acylglycerol <=> CMP + 1-Alkyl-2-acylglycerophosphoethanolamine (R06364, EC 2.7.8.1). Catalysed by ethanolaminephosphotransferase: SELENOI; choline/ethanolamine phosphotransferase: CEPT1.
  1-Alkyl-2-acylglycerophosphoethanolamine => O-1-Alk-1-enyl-2-acyl-sn-glycero-3-phosphoethanolamine. 1-Alkyl-2-acylglycerophosphoethanolamine + 2 Ferrocytochrome b5 + Oxygen + 2 H+ <=> O-1-Alk-1-enyl-2-acyl-sn-glycero-3-phosphoethanolamine + 2 Ferricytochrome b5 + 2 H2O (R04571, EC 1.14.19.77). Catalysed by plasmanylethanolamine desaturase: 122448812.
  1-Alkyl-2-acylglycerol => 1-Radyl-2-acyl-sn-glycero-3-phosphocholine. 1-Alkyl-2-acylglycerol + CDP-choline <=> 1-Radyl-2-acyl-sn-glycero-3-phosphocholine + CMP (R07389, EC 2.7.8.2). Catalysed by diacylglycerol cholinephosphotransferase: CHPT1; choline/ethanolamine phosphotransferase: CEPT1.
  Acylglycerone phosphate => O-Alkylglycerone phosphate. Acylglycerone phosphate + Long-chain alcohol <=> O-Alkylglycerone phosphate + Long-chain acid anion (R04311, EC 2.5.1.26). Catalysed by alkyldihydroxyacetonephosphate synthase: AGPS (122453599).

[Modules complete in this genome]
  Sulfoglycolipids biosynthesis, ceramide/1-alkyl-2-acylglycerol => sulfatide/seminolipid (M00067)
